MapMan bin: Protein modification > glycosylation > O-linked glycosylation > serine/threonine O-linked glycosylation > O-fucosyltransferase (OFT1)
Species: Cucumis sativus
Database: MapMan bin assignment (MapMan store resource 536)
Identifier: 18.1.2.2.3
Parent bin: Protein modification > glycosylation > O-linked glycosylation > serine/threonine O-linked glycosylation

Genes assigned to this bin (1):
- csav3_1g046490
